Organism: Litoreibacter halocynthiae. Proteins placed by automatic annotation (unreviewed entries).

Sub-pathway: L-lysine from L-alpha-aminoadipate (fungal route)
Step 3 of 3: saccharopine dehydrogenase (NAD(+), L-lysine-forming) (EC 1.5.1.7). Genes: BDE40_3165 (A0A4R7LF21)
  L-saccharopine + NAD(+) + H2O = L-lysine + 2-oxoglutarate + NADH + H(+) [RHEA:12440]

Pathway: L-lysine biosynthesis via AAA pathway (amino-acid biosynthesis) in Litoreibacter halocynthiae.
